Pathway: Pantothenate and CoA biosynthesis - Ancylobacter pratisalsi
KEGG pathway apra00770
Organism: Ancylobacter pratisalsi (Prokaryotes > Bacteria > Alphaproteobacteria > Ancylobacter)
Derived from the reference map by orthology, which does not show that the pathway is active here.
Class: Metabolism > Metabolism of cofactors and vitamins

Coenzyme A biosynthesis, pantothenate => CoA (module M00120, complete in this genome)
Step 1: Pantothenate => D-4'-Phosphopantothenate. ATP + Pantothenate <=> ADP + D-4'-Phosphopantothenate (R03018, EC 2.7.1.33). Catalysed by type I pantothenate kinase: G3A50_10025.
Step 2: D-4'-Phosphopantothenate => (R)-4'-Phosphopantothenoyl-L-cysteine. CTP + D-4'-Phosphopantothenate + L-Cysteine <=> CMP + Diphosphate + (R)-4'-Phosphopantothenoyl-L-cysteine (R04231, EC 6.3.2.5). Catalysed by phosphopantothenoylcysteine decarboxylase / phosphopantothenate---cysteine ligase: coaBC (G3A50_08710).
Step 3: (R)-4'-Phosphopantothenoyl-L-cysteine => Pantetheine 4'-phosphate. (R)-4'-Phosphopantothenoyl-L-cysteine <=> Pantetheine 4'-phosphate + CO2 (R03269, EC 4.1.1.36). Catalysed by phosphopantothenoylcysteine decarboxylase / phosphopantothenate---cysteine ligase: coaBC.
Step 4: Pantetheine 4'-phosphate <=> Dephospho-CoA. ATP + Pantetheine 4'-phosphate <=> Diphosphate + Dephospho-CoA (R03035, EC 2.7.7.3). Catalysed by pantetheine-phosphate adenylyltransferase: coaD (G3A50_20710).
Step 5: Dephospho-CoA => CoA. ATP + Dephospho-CoA <=> ADP + CoA (R00130, EC 2.7.1.24). Catalysed by dephospho-CoA kinase: G3A50_10105.

Pantothenate biosynthesis, valine/L-aspartate => pantothenate (module M00119, partly present)
Step 1: L-Valine <=> 3-Methyl-2-oxobutanoic acid. L-Valine + 2-Oxoglutarate <=> 3-Methyl-2-oxobutanoic acid + L-Glutamate (R01214, EC 2.6.1.42). Catalysed by branched-chain amino acid aminotransferase: G3A50_02845, G3A50_16110, G3A50_17960.
Step 2: 3-Methyl-2-oxobutanoic acid => 2-Dehydropantoate. 5,10-Methylenetetrahydrofolate + 3-Methyl-2-oxobutanoic acid + H2O <=> Tetrahydrofolate + 2-Dehydropantoate (R01226, EC 2.1.2.11). Catalysed by 3-methyl-2-oxobutanoate hydroxymethyltransferase: panB (G3A50_01600).
Step 3: 2-Dehydropantoate <=> (R)-Pantoate. (R)-Pantoate + NADP+ <=> 2-Dehydropantoate + NADPH + H+ (R02472, EC 1.1.1.169). Catalysed by 2-dehydropantoate 2-reductase: G3A50_06080.
Step 4: New starting compound: L-Aspartate => beta-Alanine. Reaction R00489. No gene is listed for this step.
Step 5: (R)-Pantoate + beta-Alanine => Pantothenate. ATP + (R)-Pantoate + beta-Alanine <=> AMP + Diphosphate + Pantothenate (R02473, EC 6.3.2.1). Catalysed by pantoate--beta-alanine ligase: G3A50_00410.

Further reactions
- 3-Aminopropanal => beta-Alanine. 3-Aminopropanal + NAD+ + H2O <=> beta-Alanine + NADH + H+ (R00904, EC 1.2.1.3). Catalysed by aldehyde dehydrogenase (NAD+): G3A50_13020, G3A50_21190.
- Pantetheine 4'-phosphate <=> Dephospho-CoA. Dephospho-CoA + H2O <=> Pantetheine 4'-phosphate + AMP (R03036, EC 3.6.1.9). Catalysed by nucleoside triphosphate diphosphatase: mazG (G3A50_19945).
- CoA + Apo-[acyl-carrier protein] => Acyl-carrier protein + Adenosine 3',5'-bisphosphate. CoA + Apo-[acyl-carrier protein] <=> Adenosine 3',5'-bisphosphate + Acyl-carrier protein (R01625, EC 2.7.8.7). Catalysed by holo-[acyl-carrier protein] synthase: G3A50_20950.
- Pyruvate => (S)-2-Acetolactate. (S)-2-Acetolactate + CO2 <=> 2 Pyruvate (R00226, EC 2.2.1.6). Catalysed by acetolactate synthase I/II/III large subunit: G3A50_11195, G3A50_15770; acetolactate synthase I/III small subunit: ilvN (G3A50_11190).
- (S)-2-Acetolactate => (R)-2,3-Dihydroxy-3-methylbutanoate. (R)-2,3-Dihydroxy-3-methylbutanoate + NADP+ <=> (S)-2-Acetolactate + NADPH + H+ (R04439, EC 1.1.1.86). Catalysed by ketol-acid reductoisomerase: ilvC (G3A50_11180).
- (R)-2,3-Dihydroxy-3-methylbutanoate => 3-Methyl-2-oxobutanoic acid. (R)-2,3-Dihydroxy-3-methylbutanoate <=> 3-Methyl-2-oxobutanoic acid + H2O (R04441, EC 4.2.1.9). Catalysed by dihydroxy-acid dehydratase: ilvD (G3A50_02580), ilvD (G3A50_19360).
- 5,6-Dihydrouracil => 3-Ureidopropionate. 5,6-Dihydrouracil + H2O <=> 3-Ureidopropionate (R02269, EC 3.5.2.2). Catalysed by dihydropyrimidinase: hydA (G3A50_05930), hydA (G3A50_17095).
- 3-Ureidopropionate => beta-Alanine. 3-Ureidopropionate + H2O <=> beta-Alanine + CO2 + Ammonia (R00905, EC 3.5.1.6). Catalysed by beta-ureidopropionase / N-carbamoyl-L-amino-acid hydrolase: G3A50_05935, G3A50_07545.
- Pantetheine => Pantetheine 4'-phosphate. ATP + Pantetheine <=> ADP + Pantetheine 4'-phosphate (R02971, EC 2.7.1.33). Catalysed by type I pantothenate kinase: G3A50_10025.
- N-((R)-Pantothenoyl)-L-cysteine => (R)-4'-Phosphopantothenoyl-L-cysteine. ATP + N-((R)-Pantothenoyl)-L-cysteine <=> ADP + (R)-4'-Phosphopantothenoyl-L-cysteine (R04391, EC 2.7.1.33). Catalysed by type I pantothenate kinase: G3A50_10025.

Modules complete in this genome
- Valine/isoleucine biosynthesis, pyruvate => valine / 2-oxobutanoate => isoleucine (M00019)
- Coenzyme A biosynthesis, pantothenate => CoA (M00120)
